Organism: Aquilegia oxysepala
Source: MapMan bin assignment (PLAZA 5.0)

Genes assigned to this bin (2):
- Aqoxy4G01903
- Aqoxy5G01830

MapMan bin: Protein homeostasis > ubiquitin-proteasome system > 26S proteasome > 19S regulatory particle > non-ATPase components > regulatory component RPN6
Identifier: 19.2.5.2.2.5
Parent bin: Protein homeostasis > ubiquitin-proteasome system > 26S proteasome > 19S regulatory particle > non-ATPase components
